Phenylalanine, tyrosine and tryptophan biosynthesis - Corynebacterium halotolerans
KEGG pathway chn00400
Organism: Corynebacterium halotolerans (Prokaryotes > Bacteria > Actinomycetota > Corynebacterium)
Derived from the reference map by orthology, which does not show that the pathway is active here.
Class: Metabolism > Amino acid metabolism

Shikimate pathway, phosphoenolpyruvate + erythrose-4P => chorismate (module M00022, complete in this genome):
1) Phosphoenolpyruvate + D-Erythrose 4-phosphate => 2-Dehydro-3-deoxy-D-arabino-heptonate 7-phosphate. Phosphoenolpyruvate + D-Erythrose 4-phosphate + H2O <=> 2-Dehydro-3-deoxy-D-arabino-heptonate 7-phosphate + Orthophosphate (R01826, EC 2.5.1.54). Catalysed by 3-deoxy-7-phosphoheptulonate synthase: A605_04930, A605_09550.
2) 2-Dehydro-3-deoxy-D-arabino-heptonate 7-phosphate => 3-Dehydroquinate. 2-Dehydro-3-deoxy-D-arabino-heptonate 7-phosphate <=> 3-Dehydroquinate + Orthophosphate (R03083, EC 4.2.3.4). Catalysed by 3-dehydroquinate synthase: aroB (A605_07885).
3) 3-Dehydroquinate <=> 3-Dehydroshikimate. 3-Dehydroquinate <=> 3-Dehydroshikimate + H2O (R03084, EC 4.2.1.10). Catalysed by 3-dehydroquinate dehydratase II: A605_07880, A605_12905.
4) 3-Dehydroshikimate <=> Shikimate. Shikimate + NADP+ <=> 3-Dehydroshikimate + NADPH + H+ (R02413, EC 1.1.1.25). Catalysed by shikimate dehydrogenase: A605_05735.
5) Shikimate => Shikimate 3-phosphate. ATP + Shikimate <=> ADP + Shikimate 3-phosphate (R02412, EC 2.7.1.71). Catalysed by shikimate kinase: aroK (A605_07890).
6) Shikimate 3-phosphate <=> 5-O-(1-Carboxyvinyl)-3-phosphoshikimate. Phosphoenolpyruvate + Shikimate 3-phosphate <=> Orthophosphate + 5-O-(1-Carboxyvinyl)-3-phosphoshikimate (R03460, EC 2.5.1.19). Catalysed by 3-phosphoshikimate 1-carboxyvinyltransferase: A605_03790.
7) 5-O-(1-Carboxyvinyl)-3-phosphoshikimate => Chorismate. 5-O-(1-Carboxyvinyl)-3-phosphoshikimate <=> Chorismate + Orthophosphate (R01714, EC 4.2.3.5). Catalysed by chorismate synthase: A605_07895.

Tryptophan biosynthesis, chorismate => tryptophan (module M00023, complete in this genome):
1) Chorismate => Anthranilate. Chorismate + Ammonia <=> Anthranilate + Pyruvate + H2O (R00985, EC 4.1.3.27). Catalysed by anthranilate synthase component I: A605_13910; anthranilate synthase component II: A605_13915. Alternatively: Chorismate + L-Glutamine <=> Anthranilate + Pyruvate + L-Glutamate (R00986, EC 4.1.3.27). Catalysed by anthranilate synthase component I: A605_13910; anthranilate synthase component II: A605_13915.
2) Anthranilate <=> N-(5-Phospho-D-ribosyl)anthranilate. N-(5-Phospho-D-ribosyl)anthranilate + Diphosphate <=> Anthranilate + 5-Phospho-alpha-D-ribose 1-diphosphate (R01073, EC 2.4.2.18). Catalysed by anthranilate phosphoribosyltransferase: trpD (A605_13920).
3) N-(5-Phospho-D-ribosyl)anthranilate <=> 1-(2-Carboxyphenylamino)-1-deoxy-D-ribulose 5-phosphate (R03509, EC 5.3.1.24). Catalysed by indole-3-glycerol phosphate synthase / phosphoribosylanthranilate isomerase: A605_13925; phosphoribosyl isomerase A: A605_09170.
4) 1-(2-Carboxyphenylamino)-1-deoxy-D-ribulose 5-phosphate <=> Indoleglycerol phosphate. 1-(2-Carboxyphenylamino)-1-deoxy-D-ribulose 5-phosphate <=> Indoleglycerol phosphate + CO2 + H2O (R03508, EC 4.1.1.48). Catalysed by indole-3-glycerol phosphate synthase: A605_09145; indole-3-glycerol phosphate synthase / phosphoribosylanthranilate isomerase: A605_13925.
5) Indoleglycerol phosphate <=> L-Tryptophan. L-Serine + Indoleglycerol phosphate <=> L-Tryptophan + D-Glyceraldehyde 3-phosphate + H2O (R02722, EC 4.2.1.20). Catalysed by tryptophan synthase alpha chain: trpA (A605_13935); tryptophan synthase beta chain: A605_13930.

Phenylalanine biosynthesis, chorismate => phenylpyruvate => phenylalanine (module M00024, partly present):
1) Chorismate <=> Prephenate (R01715, EC 5.4.99.5). Catalysed by chorismate mutase: A605_04240.
2) Prephenate => Phenylpyruvate. Prephenate <=> Phenylpyruvate + H2O + CO2 (R01373, EC 4.2.1.51). Catalysed by prephenate dehydratase: A605_13215.
3) Phenylpyruvate <=> L-Phenylalanine. L-Phenylalanine + 2-Oxoglutarate <=> Phenylpyruvate + L-Glutamate (R00694, EC 2.6.1.9). Catalysed by histidinol-phosphate aminotransferase: A605_01385, A605_09200.

Tyrosine biosynthesis, chorismate => HPP => tyrosine (module M00025, partly present):
1) Chorismate <=> Prephenate. Reaction R01715 (A605_04240), as in step 1 of module M00024.
2) Prephenate <=> 3-(4-Hydroxyphenyl)pyruvate. Prephenate + NAD+ <=> 3-(4-Hydroxyphenyl)pyruvate + CO2 + NADH + H+ (R01728, EC 1.3.1.12). Catalysed by prephenate dehydrogenase: A605_01400.
3) 3-(4-Hydroxyphenyl)pyruvate <=> L-Tyrosine. L-Tyrosine + 2-Oxoglutarate <=> 3-(4-Hydroxyphenyl)pyruvate + L-Glutamate (R00734, EC 2.6.1.9). Catalysed by histidinol-phosphate aminotransferase: A605_01385, A605_09200.

Further reactions:
* L-Arogenate => L-Phenylalanine. L-Arogenate <=> L-Phenylalanine + H2O + CO2 (R00691, EC 4.2.1.51). Catalysed by prephenate dehydratase: A605_13215.
* 3-Dehydroshikimate => 3,4-Dihydroxybenzoate. 3-Dehydroshikimate <=> 3,4-Dihydroxybenzoate + H2O (R01627, EC 4.2.1.118). Catalysed by 3-dehydroshikimate dehydratase: A605_12910.
* Shikimate <=> 3-Dehydroshikimate. Shikimate + NAD+ <=> 3-Dehydroshikimate + NADH + H+ (R06847, EC 1.1.1.24). Catalysed by quinate/shikimate dehydrogenase (NAD+): A605_12900.
* Indoleglycerol phosphate <=> Indole. Indoleglycerol phosphate <=> Indole + D-Glyceraldehyde 3-phosphate (R02340, EC 4.2.1.20). Catalysed by tryptophan synthase alpha chain: trpA; tryptophan synthase beta chain: A605_13930.
* Indole => L-Tryptophan. L-Serine + Indole <=> L-Tryptophan + H2O (R00674, EC 4.2.1.20). Catalysed by tryptophan synthase alpha chain: trpA; tryptophan synthase beta chain: A605_13930.
* Quinate <=> 3-Dehydroquinate. Quinate + NAD+ <=> 3-Dehydroquinate + NADH + H+ (R01872, EC 1.1.1.24). Catalysed by quinate/shikimate dehydrogenase (NAD+): A605_12900.

Modules complete in this genome:
* Shikimate pathway, phosphoenolpyruvate + erythrose-4P => chorismate (M00022)
* Tryptophan biosynthesis, chorismate => tryptophan (M00023)
